Organism: Halobacillus karajensis. Proteins placed by automatic annotation (unreviewed entries).

Sub-pathway: XMP from xanthine
Step 1 of 1: xanthine phosphoribosyltransferase (EC 2.4.2.22). Genes: xpt (BN983_01117, A0A059NV21)
  XMP + diphosphate = xanthine + 5-phospho-alpha-D-ribose 1-diphosphate [RHEA:10800]

Pathway: XMP biosynthesis via salvage pathway (purine metabolism) in Halobacillus karajensis.
